One subsystem of AGORA2 Ralstonia sp 5 2 56FAA, a genome-scale metabolic model of Ralstonia sp 5 2 56FAA, version 2.01: 16 reactions and 27 genes.

reaction | equation | compartment | EC | gene rule | PMID
aldehyde dehydrogenase (aminoacetaldehyde, nad[c]) | Aminoacetaldehyde + H2O + NAD+ <=> Glycine + 2 H+ + NADH | cytosol | 1.2.1.3 | HMPREF0989_RS18675 or HMPREF0989_RS18410 or HMPREF0989_RS10300 | -
Acetyl-CoA:carbon-dioxide ligase (ADP-forming) | Acetyl-CoA + Carboxybiotin-carboxyl-carrier protein => Holocarboxylase (biotin covalent bound to Lys residue of apoC) + Malonyl-CoA | cytosol | 6.4.1.2 | HMPREF0989_RS16960 and HMPREF0989_RS02405 | -
2-Oxogluterate synthase | CO2 + NADH + Succinyl-CoA => 2-Oxoglutarate + CoA + NAD+ | cytosol | 1.2.4.2, 1.8.1.4, 2.3.1.61 | (HMPREF0989_RS13025 or HMPREF0989_RS01960) or HMPREF0989_RS01950 or HMPREF0989_RS01955 | -
alcohol dehydrogenase (glycerol) | D-Glyceraldehyde + H+ + NADH <=> Glycerol + NAD+ | cytosol | 1.1.1.1 | HMPREF0989_RS22035 or HMPREF0989_RS24095 or HMPREF0989_RS05250 or HMPREF0989_RS00565 or HMPREF0989_RS10755 | -
Lactaldehyde Dehydrogenase | H2O + (S)-lactaldehyde + NAD+ => 2 H+ + L-lactate + NADH | cytosol | 1.2.1.22 | HMPREF0989_RS11865 | -
Malic Enzyme (NADP) | L-malate + NADP+ => CO2 + NADPH + Pyruvate | cytosol | 1.1.1.40 | HMPREF0989_RS17610 or HMPREF0989_RS20395 | -
D-Lactate Dehydrogenase | D-lactate + NAD+ <=> H+ + NADH + Pyruvate | cytosol | 1.1.1.28 | HMPREF0989_RS09745 | -
Methylglyoxal Synthase | Dihydroxyacetone phosphate => methylglyoxal + phosphate | cytosol | 4.2.3.3 | HMPREF0989_RS17820 | -
Lactoylglutathione Lyase | Reduced glutathione + methylglyoxal => (R)-S-lactoylglutathionate(1-) | cytosol | 4.4.1.5 | HMPREF0989_RS18570 or HMPREF0989_RS06020 | -
Hydroxyacylglutathione Hydrolase | H2O + (R)-S-lactoylglutathionate(1-) => Reduced glutathione + H+ + D-lactate | cytosol | 3.1.2.6 | HMPREF0989_RS16455 or HMPREF0989_RS18560 | -
D-Lactate dehydrogenase irreversible | 2 Ferricytochrome c + D-lactate => 2 Ferrocytochrome C + 2 H+ + Pyruvate | cytosol | 1.1.2.4, 1.1.2.5 | HMPREF0989_RS09745 | -
D-lactate dehydrogenase | D-lactate + Ubiquinone-8 => Pyruvate + Ubiquinol-8 | cytosol | 1.1.2.4 | HMPREF0989_RS09745 | -
phosphoenolpyruvate carboxylase, reversible | H+ + Oxaloacetate + phosphate <=> CO2 + H2O + Phosphoenolpyruvate | cytosol | 4.1.1.31 | HMPREF0989_RS18705 | -
phosphotransacetylase | Acetyl-CoA + phosphate <=> Acetyl phosphate + CoA | cytosol | 2.3.1.8 | HMPREF0989_RS21540 | -
acetate kinase | Acetate + ATP <=> Acetyl phosphate + ADP | cytosol | 2.7.2.1 | HMPREF0989_RS21545 | -
acylphosphatase (2) | Acetyl phosphate + H2O => Acetate + H+ + phosphate | cytosol | 3.6.1.7 | HMPREF0989_RS08905 | -

Subsystem: Pyruvate metabolism